# Carbon fixation pathways in prokaryotes - Leuconostoc gasicomitatum
KEGG pathway lgs00720
Organism: Leuconostoc gasicomitatum (Prokaryotes > Bacteria > Bacilli > Leuconostoc)
Genes are placed on KEGG's reference pathway by orthology. The organism may not use every step.
Class: Metabolism > Energy metabolism

Phosphate acetyltransferase-acetate kinase pathway, acetyl-CoA => acetate (module M00579, complete in this genome):
1. Acetyl-CoA <=> Acetyl phosphate. Acetyl-CoA + Orthophosphate <=> CoA + Acetyl phosphate (R00230, EC 2.3.1.8). Catalysed by phosphate acetyltransferase: pta (LEGAS_1254).
2. Acetyl phosphate <=> Acetate. ATP + Acetate <=> ADP + Acetyl phosphate (R00315, EC 2.7.2.1). Catalysed by acetate kinase: ackA1 (LEGAS_1085), ackA2 (LEGAS_1559).

Further reactions:
Acetyl-CoA => Malonyl-CoA. ATP + Acetyl-CoA + HCO3- <=> ADP + Orthophosphate + Malonyl-CoA (R00742, EC 6.4.1.2). Catalysed by acetyl-CoA carboxylase, biotin carboxylase subunit: accC (LEGAS_1509); acetyl-CoA carboxylase carboxyl transferase subunit alpha: accA (LEGAS_1507); acetyl-CoA carboxylase carboxyl transferase subunit beta: accD (LEGAS_1508); acetyl-CoA carboxylase biotin carboxyl carrier protein: accB (LEGAS_1511).
Phosphoenolpyruvate => Oxaloacetate. Orthophosphate + Oxaloacetate <=> H2O + Phosphoenolpyruvate + CO2 (R00345, EC 4.1.1.31). Catalysed by phosphoenolpyruvate carboxylase: ppcA (LEGAS_0492).
Formate + Tetrahydrofolate => 10-Formyltetrahydrofolate. Tetrahydrofolate + Formate + ATP <=> ADP + Orthophosphate + 10-Formyltetrahydrofolate (R00943, EC 6.3.4.3). Catalysed by formate--tetrahydrofolate ligase: fhs (LEGAS_1201).
10-Formyltetrahydrofolate => 5,10-Methenyltetrahydrofolate. 5,10-Methenyltetrahydrofolate + H2O <=> 10-Formyltetrahydrofolate + H+ (R01655, EC 3.5.4.9). Catalysed by methylenetetrahydrofolate dehydrogenase (NADP+) / methenyltetrahydrofolate cyclohydrolase: folD (LEGAS_0551).
5,10-Methenyltetrahydrofolate => 5,10-Methylenetetrahydrofolate. 5,10-Methylenetetrahydrofolate + NADP+ <=> 5,10-Methenyltetrahydrofolate + NADPH (R01220, EC 1.5.1.5). Catalysed by methylenetetrahydrofolate dehydrogenase (NADP+) / methenyltetrahydrofolate cyclohydrolase: folD.
5,10-Methylenetetrahydrofolate => 5-Methyltetrahydrofolate. 5-Methyltetrahydrofolate + NAD+ <=> 5,10-Methylenetetrahydrofolate + NADH + H+ (R07168, EC 1.5.1.54). Catalysed by methylenetetrahydrofolate reductase (NADH): LEGAS_1257.

Modules complete in this genome:
Phosphate acetyltransferase-acetate kinase pathway, acetyl-CoA => acetate (M00579)
